A KEGG organism pathway
Organism: Agrococcus sp. SGAir0287 (Prokaryotes > Bacteria > Actinomycetota > Agrococcus)
Genes are placed on KEGG's reference pathway by orthology. The organism may not use every step.

## Reactions
* Benzoyl phosphate => Benzoate. Benzoyl phosphate + H2O <=> Benzoate + Orthophosphate (R01421, EC 3.6.1.7). Catalysed by acylphosphatase: C1N71_04545.
* Phenol => Catechol. Phenol + Oxygen + NADPH + H+ <=> Catechol + NADP+ + H2O (R00815, EC 1.14.13.7). Catalysed by phenol 2-monooxygenase (NADPH): C1N71_13175.
* Crotonoyl-CoA => (S)-3-Hydroxybutanoyl-CoA. (S)-3-Hydroxybutanoyl-CoA <=> Crotonoyl-CoA + H2O (R03026, EC 4.2.1.17). Catalysed by enoyl-CoA hydratase: C1N71_02260.
* Benzamide => Benzoate. Benzamide + H2O <=> Benzoate + Ammonia (R05590, EC 3.5.1.4). Catalysed by amidase: C1N71_08275, C1N71_10140.

The pathway described above: Aminobenzoate degradation - Agrococcus sp. SGAir0287
KEGG pathway agg00627
Class: Metabolism > Xenobiotics biodegradation and metabolism
